putrescine biosynthesis II

Organism: Dioscorea rotundata
Source: DrotundataCyc enzyme list, placed on PMN pathways by enzyme name (computationally predicted pathway/genome database)

Identifier: PWY-43
Pathway class: Putrescine Biosynthesis
Part of: superpathway of polyamine biosynthesis II
Linked pathways: putrescine -> spermidine biosynthesis I
Evidence in the reference record: computational

Summary (from the reference record of this pathway):
General Information: The polyamines (the most common of which are putrescine, spermidine and spermine) are a group of positively charged organic polycations that are involved in many biological processes, including binding to nucleic acids, stabilizing membranes, and stimulating several enzymes. In plants, polyamines have been involved in senescence and morphogenesis [PMID 11537482]. Their specific molecular functions in vivo are however not yet fully understood. putrescine and spermidine are found in all life forms, and spermine is found mostly in eukaryotes. putrescine is formed from L-arginine by arginine decarboxylase (ADC) (this pathway or, putatively, via putrescine biosynthesis I). [Note: putrescine can also be formed directly from L-ornithine by ornithine decarboxylase (ODC; EC 4.1.1.7). However, it has been shown in the literature that Arabidopsis thaliana most likely lacks enzymes catalyzing reaction EC 4.1.1.17 [PMID 11576438] (but is present in other plant species).] There are two flavors of the ADC pathway. In both cases L-arginine is first converted to agmatine by a biosynthetic arginine decarboxylase. However, in enterobacteria and mycobacteria agmatine is converted directly to putrescine by the enzyme agmatinase (this pathway), while in higher plants, Pseudomonas spp., Aeromonas spp., and lactic bacteria, agmatine is first hydrolyzed by agmatine deiminase into N-carbamoylputrescine and ammonia, and putrescine is formed by removal of the ureido group from N-carbamoylputrescine by the enzyme N-carbamoylputrescine amidohydrolase (this pathway).

Reaction steps:
1. L-arginine + H+ => agmatine + CO2 (EC 4.1.1.19; ARGDECARBOX-RXN; location: periplasm (sensu Gram-negative Bacteria), cytosol)
   enzyme: arginine decarboxylase, biosynthetic, encoded by DRNTG_34458, DRNTG_34459, DRNTG_28476, DRNTG_28477
2. H2O + agmatine => ammonium + N-carbamoylputrescine (EC 3.5.3.12; AGMATINE-DEIMINASE-RXN)
   enzyme: agmatine deaminase, encoded by DRNTG_23361, DRNTG_23363, DRNTG_13400
3. 2 H+ + N-carbamoylputrescine + H2O => putrescine + CO2 + ammonium (EC 3.5.1.53; N-CARBAMOYLPUTRESCINE-AMIDASE-RXN)
   enzyme: N-carbamoylputrescine amidohydrolase, encoded by DRNTG_15006, DRNTG_28907

Genes (9): DRNTG_34458, DRNTG_34459, DRNTG_28476, DRNTG_28477, DRNTG_23361, DRNTG_23363, DRNTG_13400, DRNTG_15006, DRNTG_28907
